Lipoprotein biosynthesis (diacylglyceryl transfer) in Xylanimonas oleitrophica

Class: Protein modification. Proteins placed by automatic annotation (unreviewed entries).

Member: phosphatidylglycerol--prolipoprotein diacylglyceryl transferase (EC 2.5.1.145). Genes: lgt (DNL40_15490, A0A2W5WTV4), lgt (DNL40_11275, A0A2W5YDS8)
  L-cysteinyl-[prolipoprotein] + a 1,2-diacyl-sn-glycero-3-phospho-(1'-sn-glycerol) = an S-1,2-diacyl-sn-glyceryl-L-cysteinyl-[prolipoprotein] + sn-glycerol 1-phosphate + H(+) [RHEA:56712]
